Pathway: Lysine biosynthesis - Rhizosphaericola mali
KEGG pathway arac00300
Organism: Rhizosphaericola mali (Prokaryotes > Bacteria > Bacteroidota > Rhizosphaericola)
Projected from a reference pathway through KEGG orthologs, so not all of it need apply to this organism.
Class: Metabolism > Amino acid metabolism

## Lysine biosynthesis, DAP aminotransferase pathway, aspartate => lysine (module M00527, complete in this genome)
(1) L-Aspartate => 4-Phospho-L-aspartate. ATP + L-Aspartate <=> ADP + 4-Phospho-L-aspartate (R00480, EC 2.7.2.4). Catalysed by aspartate kinase: E0W69_003320, E0W69_007310; bifunctional aspartokinase / homoserine dehydrogenase 1: thrA (E0W69_002285).
(2) 4-Phospho-L-aspartate => L-Aspartate 4-semialdehyde. L-Aspartate 4-semialdehyde + Orthophosphate + NADP+ <=> 4-Phospho-L-aspartate + NADPH + H+ (R02291, EC 1.2.1.11). Catalysed by aspartate-semialdehyde dehydrogenase: E0W69_018960.
(3) L-Aspartate 4-semialdehyde => (2S,4S)-4-Hydroxy-2,3,4,5-tetrahydrodipicolinate. L-Aspartate 4-semialdehyde + Pyruvate <=> (2S,4S)-4-Hydroxy-2,3,4,5-tetrahydrodipicolinate + H2O (R10147, EC 4.3.3.7). Catalysed by 4-hydroxy-tetrahydrodipicolinate synthase: E0W69_002485.
(4) (2S,4S)-4-Hydroxy-2,3,4,5-tetrahydrodipicolinate => 2,3,4,5-Tetrahydrodipicolinate. 2,3,4,5-Tetrahydrodipicolinate + NAD+ + H2O <=> (2S,4S)-4-Hydroxy-2,3,4,5-tetrahydrodipicolinate + NADH + H+ (R04198, EC 1.17.1.8). Catalysed by 4-hydroxy-tetrahydrodipicolinate reductase: dapB (E0W69_000620). Alternatively: 2,3,4,5-Tetrahydrodipicolinate + NADP+ + H2O <=> (2S,4S)-4-Hydroxy-2,3,4,5-tetrahydrodipicolinate + NADPH + H+ (R04199, EC 1.17.1.8). Catalysed by 4-hydroxy-tetrahydrodipicolinate reductase: dapB.
(5) 2,3,4,5-Tetrahydrodipicolinate <=> LL-2,6-Diaminoheptanedioate. LL-2,6-Diaminoheptanedioate + 2-Oxoglutarate <=> 2,3,4,5-Tetrahydrodipicolinate + L-Glutamate + H2O (R07613, EC 2.6.1.83). Catalysed by LL-diaminopimelate aminotransferase: E0W69_011500.
(6) LL-2,6-Diaminoheptanedioate <=> meso-2,6-Diaminoheptanedioate (R02735, EC 5.1.1.7). Catalysed by diaminopimelate epimerase: E0W69_004145.
(7) meso-2,6-Diaminoheptanedioate => L-Lysine. meso-2,6-Diaminoheptanedioate <=> L-Lysine + CO2 (R00451, EC 4.1.1.20). Catalysed by diaminopimelate decarboxylase: lysA (E0W69_010940).

## Lysine biosynthesis, succinyl-DAP pathway, aspartate => lysine (module M00016, partly present)
(1) L-Aspartate => 4-Phospho-L-aspartate. Reaction R00480 (E0W69_003320, E0W69_007310, thrA), as in step 1 of module M00527.
(2) 4-Phospho-L-aspartate => L-Aspartate 4-semialdehyde. Reaction R02291 (E0W69_018960), as in step 2 of module M00527.
(3) L-Aspartate 4-semialdehyde => (2S,4S)-4-Hydroxy-2,3,4,5-tetrahydrodipicolinate. Reaction R10147 (E0W69_002485), as in step 3 of module M00527.
(4) (2S,4S)-4-Hydroxy-2,3,4,5-tetrahydrodipicolinate => 2,3,4,5-Tetrahydrodipicolinate. Reaction R04198 (dapB), as in step 4 of module M00527. Alternatively: Reaction R04199 (dapB), as in step 4 of module M00527.
(5) 2,3,4,5-Tetrahydrodipicolinate => N-Succinyl-2-L-amino-6-oxoheptanedioate. Succinyl-CoA + 2,3,4,5-Tetrahydrodipicolinate + H2O <=> CoA + N-Succinyl-2-L-amino-6-oxoheptanedioate (R04365, EC 2.3.1.117). Catalysed by 2,3,4,5-tetrahydropyridine-2,6-dicarboxylate N-succinyltransferase: E0W69_002255.
(6) N-Succinyl-2-L-amino-6-oxoheptanedioate <=> N-Succinyl-LL-2,6-diaminoheptanedioate. N-Succinyl-LL-2,6-diaminoheptanedioate + 2-Oxoglutarate <=> N-Succinyl-2-L-amino-6-oxoheptanedioate + L-Glutamate (R04475, EC 2.6.1.17). Catalysed by acetylornithine/N-succinyldiaminopimelate aminotransferase: E0W69_016690.
(7) N-Succinyl-LL-2,6-diaminoheptanedioate => LL-2,6-Diaminoheptanedioate. Reaction R02734. No gene is listed for this step.
(8) LL-2,6-Diaminoheptanedioate <=> meso-2,6-Diaminoheptanedioate. Reaction R02735 (E0W69_004145), as in step 6 of module M00527.
(9) meso-2,6-Diaminoheptanedioate => L-Lysine. Reaction R00451 (lysA), as in step 7 of module M00527.

## Further reactions
* meso-2,6-Diaminoheptanedioate => UDP-N-acetylmuramoyl-L-alanyl-gamma-D-glutamyl-meso-2,6-diaminopimelate. ATP + UDP-N-acetylmuramoyl-L-alanyl-D-glutamate + meso-2,6-Diaminoheptanedioate <=> ADP + Orthophosphate + UDP-N-acetylmuramoyl-L-alanyl-gamma-D-glutamyl-meso-2,6-diaminopimelate (R02788, EC 6.3.2.13). Catalysed by UDP-N-acetylmuramoyl-L-alanyl-D-glutamate--2,6-diaminopimelate ligase: E0W69_020210.
* UDP-N-acetylmuramoyl-L-alanyl-gamma-D-glutamyl-meso-2,6-diaminopimelate => UDP-N-acetylmuramoyl-L-alanyl-D-glutamyl-6-carboxy-L-lysyl-D-alanyl-D-alanine. ATP + UDP-N-acetylmuramoyl-L-alanyl-gamma-D-glutamyl-meso-2,6-diaminopimelate + D-Alanyl-D-alanine <=> ADP + Orthophosphate + UDP-N-acetylmuramoyl-L-alanyl-D-glutamyl-6-carboxy-L-lysyl-D-alanyl-D-alanine (R04617, EC 6.3.2.10). Catalysed by Alr-MurF fusion protein: E0W69_016470; UDP-N-acetylmuramoyl-tripeptide--D-alanyl-D-alanine ligase: E0W69_002460.
* L-Homoserine <=> L-Aspartate 4-semialdehyde. L-Homoserine + NAD+ <=> L-Aspartate 4-semialdehyde + NADH + H+ (R01773, EC 1.1.1.3). Catalysed by homoserine dehydrogenase: E0W69_015395; bifunctional aspartokinase / homoserine dehydrogenase 1: thrA.
* L-Homoserine <=> L-Aspartate 4-semialdehyde. L-Homoserine + NADP+ <=> L-Aspartate 4-semialdehyde + NADPH + H+ (R01775, EC 1.1.1.3). Catalysed by homoserine dehydrogenase: E0W69_015395; bifunctional aspartokinase / homoserine dehydrogenase 1: thrA.

## Modules complete in this genome
* Lysine biosynthesis, DAP aminotransferase pathway, aspartate => lysine (M00527)
